One subsystem of 754.3 (emmamglass/ProbioticsAndWomensHealth), a genome-scale metabolic model of Pasteurella dagmatis: 3 reactions and 2 genes.
The model file names no subsystems; reactions are grouped by the subsystem or pathway that their identifiers have in BiGG, VMH, KEGG or MetaCyc, so a group may be only a fragment of its pathway.
Identifiers like now:GBF35_11770 are KEGG genes, often of other species, which seem to stand in for this genome's matching genes.

1. Beta-D-Glucosyl-2-Coumarinate Glucohydrolase, EC 3.2.1.21
   beta-D-Glucosyl-2-coumarinate + H2O <=> beta-D-Glucose + 2-Coumarinate  (cytosol)
   Genes: now:GBF35_11770

2. phenylacrylic acid decarboxylase, EC 4.1.1.-
   4-Coumarate + H+ => 4-Vinylphenol + CO2  (cytosol)
   Genes: pdag:4362423_00704

3. rxn02415, EC 4.1.1.-
   Caffeate + H+ => 3,4-Dihydroxystyrene + CO2  (cytosol)
   Genes: pdag:4362423_00704

Subsystem: Phenylpropanoid biosynthesis